7,8-dihydroneopterin triphosphate biosynthesis in Thermanaerovibrio acidaminovorans DSM 6589

Class: Cofactor biosynthesis. Proteins placed by automatic annotation (unreviewed entries).

Sub-pathway: 7,8-dihydroneopterin triphosphate from GTP
Step 1 of 1: GTP cyclohydrolase I (EC 3.5.4.16). Genes: folE2 (Taci_1269, D1B659)
  GTP + H2O = 7,8-dihydroneopterin 3'-triphosphate + formate + H(+) [RHEA:17473]
